LOC_Os01g12440 targets (part 11 of 11)
Oryza sativa Japonica Group, PlantRegMap

Genes with the motif in their promoter, continued:
LOC_Os05g06770, LOC_Os03g05480, LOC_Os11g14280, LOC_Os11g29580, LOC_Os11g31780, LOC_Os01g15210, LOC_Os03g52720, LOC_Os05g50020, LOC_Os05g37040, ChrSy.fgenesh.gene.86, LOC_Os05g04940, LOC_Os03g50610, LOC_Os01g73990, LOC_Os05g47490, LOC_Os08g02640, LOC_Os04g55840, LOC_Os01g59780, LOC_Os03g44450, LOC_Os10g03210, LOC_Os01g14270, LOC_Os03g47030, LOC_Os02g22290, LOC_Os07g08530, LOC_Os12g15300, LOC_Os01g49490,
LOC_Os06g51250, LOC_Os07g27930, LOC_Os07g28690, LOC_Os04g33810, LOC_Os06g50010, LOC_Os11g40490, LOC_Os03g52120, LOC_Os09g09810, LOC_Os01g41280, LOC_Os12g01700, LOC_Os07g28860, LOC_Os09g33480, LOC_Os03g07660, LOC_Os04g48710, LOC_Os01g62450, LOC_Os04g27870, LOC_Os04g41580, LOC_Os02g16470, LOC_Os04g26450, LOC_Os07g22210, LOC_Os10g36680, LOC_Os12g44010, LOC_Os02g40210, LOC_Os02g32970, LOC_Os04g58870,
LOC_Os11g25440, LOC_Os08g34120, LOC_Os05g27450, LOC_Os04g58880, LOC_Os07g36500, LOC_Os01g69210, LOC_Os06g11850, LOC_Os06g47350, LOC_Os08g41600, LOC_Os03g01222, LOC_Os07g23630, LOC_Os09g20390, LOC_Os01g36030, LOC_Os03g45180, LOC_Os11g30930, LOC_Os06g09650, LOC_Os01g05090, LOC_Os11g04740, LOC_Os07g19550, LOC_Os09g32130, LOC_Os02g55280, LOC_Os05g02180, LOC_Os04g02310, LOC_Os10g35150, LOC_Os02g15030,
LOC_Os04g33020, LOC_Os11g04090, LOC_Os09g22330, LOC_Os08g26490, LOC_Os06g39770, LOC_Os12g05334, LOC_Os11g12300, LOC_Os04g28360, LOC_Os10g11600, LOC_Os08g24360, LOC_Os06g47060, LOC_Os03g08710, LOC_Os12g38730, LOC_Os02g19740, LOC_Os04g38060, LOC_Os12g25790, LOC_Os01g58230, LOC_Os09g09430, LOC_Os10g32060, LOC_Os07g30870, LOC_Os11g39050, LOC_Os11g45680, LOC_Os03g52300, LOC_Os12g23530, LOC_Os05g02130,
LOC_Os02g04970, LOC_Os06g19380, LOC_Os05g30890, LOC_Os01g06390, LOC_Os08g23730, LOC_Os09g30170, LOC_Os04g04180, LOC_Os02g08350, LOC_Os09g14890, LOC_Os08g33900, LOC_Os08g02840, LOC_Os07g49090, LOC_Os09g08570, LOC_Os08g37590, LOC_Os01g71660, LOC_Os01g61410, LOC_Os09g28850, LOC_Os09g23430, LOC_Os09g25640, LOC_Os02g17900, LOC_Os05g48220, LOC_Os05g24890, LOC_Os12g14870, LOC_Os08g06620, LOC_Os01g69190,
LOC_Os08g44080, LOC_Os08g35790, LOC_Os02g12100, LOC_Os06g29660, LOC_Os05g23520, LOC_Os10g33530, LOC_Os08g16170, LOC_Os02g12630, LOC_Os01g19570, LOC_Os07g28820, LOC_Os06g29290, LOC_Os04g43700, LOC_Os04g11200, LOC_Os05g19290, LOC_Os06g44830, LOC_Os04g33310, LOC_Os04g43140, LOC_Os12g22850, LOC_Os07g30360, LOC_Os11g37910, LOC_Os12g23190, LOC_Os08g35750, LOC_Os05g40000, LOC_Os02g08310, LOC_Os12g03130,
LOC_Os12g18490, LOC_Os10g04880, LOC_Os05g12808, LOC_Os03g20740, LOC_Os06g43480, LOC_Os02g30640, LOC_Os01g55974, LOC_Os08g17000, LOC_Os02g51660, LOC_Os04g12450, LOC_Os11g04700, LOC_Os06g16190, LOC_Os01g71880, LOC_Os12g21760, LOC_Os11g34480, LOC_Os08g02380, LOC_Os02g17880, LOC_Os01g22080, LOC_Os12g06970, LOC_Os09g19690, LOC_Os10g05200, LOC_Os03g44750, LOC_Os11g28920, LOC_Os06g32920, LOC_Os04g05940,
LOC_Os01g15270, LOC_Os11g05940, LOC_Os09g07390, LOC_Os05g05810, LOC_Os06g33590, LOC_Os12g18010, LOC_Os11g05990, LOC_Os04g52570, LOC_Os02g19410, LOC_Os11g32050, LOC_Os01g01230, LOC_Os06g24640, LOC_Os12g26700, LOC_Os03g54170, LOC_Os01g13250, LOC_Os03g15430, LOC_Os06g44880, LOC_Os08g03280, LOC_Os02g13500, LOC_Os03g46070, LOC_Os08g40750, LOC_Os02g38140, LOC_Os08g32710, LOC_Os12g35070, LOC_Os06g45360,
LOC_Os02g04810, LOC_Os04g19590, LOC_Os08g17150, LOC_Os03g21914, LOC_Os03g56690, LOC_Os07g36960, LOC_Os04g05880, LOC_Os08g13110, LOC_Os01g63710, LOC_Os12g06300, LOC_Os07g45350, LOC_Os01g74170, LOC_Os06g10450, LOC_Os05g29000, LOC_Os04g42270, LOC_Os04g40330, LOC_Os07g46800, LOC_Os07g17689, LOC_Os08g38086, LOC_Os02g39350, LOC_Os09g34250, LOC_Os09g23460, LOC_Os06g03270, LOC_Os07g25500, LOC_Os11g19710,
LOC_Os04g11090, LOC_Os07g42560, LOC_Os07g15190, LOC_Os11g19480, LOC_Os10g41730, LOC_Os02g50290, LOC_Os10g04010, LOC_Os11g04800, LOC_Os01g06760, LOC_Os01g48540, LOC_Os03g45440, LOC_Os07g08190, LOC_Os12g22970, LOC_Os06g07070, LOC_Os08g25340, LOC_Os09g34100, LOC_Os04g50660, LOC_Os07g44299, LOC_Os03g10360, LOC_Os12g34510, LOC_Os01g42630, LOC_Os02g55250, LOC_Os02g53280, LOC_Os02g57050, LOC_Os08g13490,
LOC_Os07g39560, LOC_Os01g33000, LOC_Os04g16070, LOC_Os06g35370, LOC_Os03g53260, LOC_Os07g08060, LOC_Os02g16529, LOC_Os06g23504, LOC_Os03g16280, LOC_Os04g09410, LOC_Os11g22120, LOC_Os11g34080, LOC_Os02g14570, LOC_Os06g45640, LOC_Os10g08940, LOC_Os09g21070, LOC_Os08g42020, LOC_Os03g53430, LOC_Os04g47450, LOC_Os07g11000, LOC_Os03g24300, LOC_Os12g41962, LOC_Os03g43470, LOC_Os05g33500, LOC_Os05g31000,
LOC_Os01g48260, LOC_Os11g31850, LOC_Os03g25510, LOC_Os03g24880, LOC_Os01g65420, LOC_Os12g06090, LOC_Os01g31910, LOC_Os10g37520, LOC_Os02g04580, LOC_Os04g16630, LOC_Os05g11120, LOC_Os05g42120, LOC_Os07g29210, LOC_Os07g42390, LOC_Os06g06520, LOC_Os07g42600, LOC_Os02g28970, LOC_Os02g54510, LOC_Os04g57680, LOC_Os02g52934, LOC_Os06g28870, LOC_Os01g56170, LOC_Os01g50470, LOC_Os12g39080, LOC_Os07g45360,
LOC_Os11g01720, LOC_Os01g59790, LOC_Os03g24470, LOC_Os05g37940, LOC_Os11g11540, LOC_Os06g30470, LOC_Os10g23870, LOC_Os06g12060, LOC_Os01g20030, LOC_Os07g18600, LOC_Os11g05980, LOC_Os08g19410, LOC_Os01g21990, LOC_Os07g47300, LOC_Os02g48720, LOC_Os12g14290, LOC_Os08g01660, LOC_Os01g70130, LOC_Os07g19030, LOC_Os01g11770, LOC_Os02g01340, LOC_Os02g12410, LOC_Os12g32330, LOC_Os07g27750, LOC_Os03g09200,
LOC_Os11g41820, LOC_Os06g16400, LOC_Os12g05529, LOC_Os06g04734, LOC_Os10g06770, LOC_Os08g40630, LOC_Os04g22360, LOC_Os01g43880, LOC_Os11g09600, LOC_Os02g13390, LOC_Os04g56600, LOC_Os04g29950, LOC_Os01g68450, LOC_Os02g10520, LOC_Os09g25580, LOC_Os01g59970, LOC_Os11g17490, LOC_Os02g01990, LOC_Os09g29270, LOC_Os02g10930, LOC_Os03g07810, LOC_Os02g42170, LOC_Os08g40110, LOC_Os01g28970, LOC_Os01g05580,
LOC_Os03g14258, LOC_Os09g02840, LOC_Os05g31700, LOC_Os01g21144, LOC_Os03g52490, LOC_Os12g43730, LOC_Os03g06870, LOC_Os10g17570, LOC_Os01g59130, LOC_Os10g04850, LOC_Os01g14760, LOC_Os02g56170, LOC_Os11g37130, LOC_Os01g47210, LOC_Os03g26960, LOC_Os02g26150, LOC_Os07g38860, LOC_Os10g24070, LOC_Os04g07540, LOC_Os07g17740, LOC_Os01g33480, LOC_Os10g28810, LOC_Os01g70020, LOC_Os01g33450, LOC_Os08g11590,
LOC_Os03g62510, LOC_Os06g31230, LOC_Os04g53340, LOC_Os02g27190, LOC_Os02g21770, LOC_Os07g33100, LOC_Os03g21800, LOC_Os02g19220, LOC_Os01g42510, LOC_Os01g74500, LOC_Os02g26140, LOC_Os01g59750, LOC_Os05g19320, LOC_Os05g02100, LOC_Os05g18570, LOC_Os11g36010, LOC_Os04g58970, LOC_Os01g09760, LOC_Os05g25120, LOC_Os11g18760, LOC_Os07g27430, LOC_Os09g11210, LOC_Os02g34070, LOC_Os05g45910, LOC_Os01g53820,
LOC_Os11g22490, LOC_Os08g05950, LOC_Os10g18630, LOC_Os03g45790, LOC_Os07g13040, LOC_Os11g32320, LOC_Os12g19920, LOC_Os06g09290, LOC_Os12g27780, LOC_Os08g34940, LOC_Os09g18340, LOC_Os09g32650, LOC_Os11g34790, LOC_Os07g46750, LOC_Os01g10610, LOC_Os11g40740, LOC_Os06g16840, LOC_Os03g42970, LOC_Os05g39340, LOC_Os05g12160, LOC_Os08g17680, LOC_Os02g25630, LOC_Os07g48300, LOC_Os06g34090, LOC_Os02g49660,
LOC_Os03g44430, LOC_Os10g23980, LOC_Os03g43410, LOC_Os08g04939, LOC_Os10g29650, LOC_Os06g39100, LOC_Os02g21910, LOC_Os02g01130, LOC_Os03g56740, LOC_Os07g01870, LOC_Os04g32190, LOC_Os02g13320, LOC_Os02g33080, LOC_Os01g35270, LOC_Os12g25470, LOC_Os01g42460, LOC_Os03g40300, LOC_Os07g17320, LOC_Os08g18000, LOC_Os12g06210, LOC_Os09g15150, LOC_Os11g08360, LOC_Os10g22670, LOC_Os10g33240, LOC_Os02g03590,
LOC_Os09g02490, LOC_Os12g35510, LOC_Os12g33060, LOC_Os04g57950, CCZ1, LOC_Os01g38040, LOC_Os07g38850, LOC_Os11g19454, LOC_Os02g14790, LOC_Os07g35700, LOC_Os11g43170, LOC_Os02g28850, LOC_Os05g11870, LOC_Os03g01960, LOC_Os06g23750, LOC_Os05g15620, LOC_Os02g35450, LOC_Os07g43060, LOC_Os08g13480, LOC_Os02g10630, LOC_Os04g39890, LOC_Os02g29400, LOC_Os05g07890, LOC_Os11g08230, LOC_Os06g14940,
LOC_Os06g13890, LOC_Os07g32900, LOC_Os11g32310, LOC_Os04g50790, LOC_Os09g19430, LOC_Os05g05320, LOC_Os03g11980, LOC_Os09g17040, LOC_Os03g44530, LOC_Os12g06510, LOC_Os11g44260, LOC_Os01g10880, LOC_Os10g33700, LOC_Os01g02970, LOC_Os03g48580, LOC_Os02g20140, LOC_Os07g11310, LOC_Os10g15050, LOC_Os03g25080, LOC_Os11g38100, LOC_Os04g14130, LOC_Os01g07660, LOC_Os01g05370, LOC_Os02g08544, LOC_Os05g03560,
LOC_Os02g27560, LOC_Os03g37520, LOC_Os08g10280, LOC_Os11g06420, LOC_Os05g37750, LOC_Os02g53380, LOC_Os01g70230, LOC_Os01g14800, LOC_Os03g28420, LOC_Os10g34790, LOC_Os01g19210, LOC_Os06g42790, LOC_Os10g29660, LOC_Os05g43330, LOC_Os02g08540, LOC_Os04g46370, LOC_Os04g39650, LOC_Os05g41760, LOC_Os06g30860, LOC_Os03g02544, LOC_Os07g18520, LOC_Os02g44830, LOC_Os11g34340, LOC_Os01g45040, LOC_Os10g18510,
LOC_Os06g29490, LOC_Os04g55220, LOC_Os03g55014, LOC_Os10g04630, LOC_Os01g60760, LOC_Os05g14420, LOC_Os10g12240, LOC_Os10g33710, LOC_Os02g39170, LOC_Os02g20500, LOC_Os11g04990, LOC_Os06g45070, LOC_Os03g23020, LOC_Os11g39820, LOC_Os05g35040, LOC_Os01g25240, LOC_Os10g38550, LOC_Os12g05620, LOC_Os11g32740, LOC_Os04g30070, LOC_Os10g07602, LOC_Os05g04840, LOC_Os09g27560, LOC_Os03g07690, LOC_Os09g32274,
LOC_Os04g47090, LOC_Os01g54940, LOC_Os06g48790, LOC_Os02g22630, LOC_Os05g37720, LOC_Os07g28360, LOC_Os04g31820, LOC_Os04g08340, LOC_Os11g10880, LOC_Os08g30830, LOC_Os01g40720, LOC_Os11g45410, LOC_Os08g44450, LOC_Os05g06550, LOC_Os06g46540, LOC_Os10g35070, LOC_Os02g08050, LOC_Os05g44950, LOC_Os03g56370, LOC_Os06g39500, LOC_Os02g07240, LOC_Os04g05460, LOC_Os10g03540, LOC_Os01g49420, LOC_Os03g41879,
LOC_Os07g03409, LOC_Os11g30080, LOC_Os06g02670, LOC_Os08g41770, LOC_Os12g24960, LOC_Os01g36130, LOC_Os05g08350, LOC_Os06g04510, LOC_Os12g35750, LOC_Os04g38480, LOC_Os01g49350, LOC_Os01g38440, LOC_Os05g45400, LOC_Os07g34180, LOC_Os06g37600, LOC_Os01g61210, LOC_Os01g14750, LOC_Os01g55120, LOC_Os04g32700, LOC_Os09g25970, LOC_Os12g04880, LOC_Os03g45744, LOC_Os04g21040, LOC_Os02g06910, LOC_Os01g08310,
LOC_Os09g18400, LOC_Os12g09390, LOC_Os09g13230, LOC_Os12g30510, LOC_Os01g58700, LOC_Os02g43960, ChrUn.fgenesh.gene.87, LOC_Os09g02580, LOC_Os06g07820, LOC_Os08g23600, LOC_Os01g43260, LOC_Os03g31370, LOC_Os12g42720, LOC_Os12g13530, LOC_Os03g46490, LOC_Os11g26790, LOC_Os03g39284, LOC_Os06g06710, LOC_Os11g38390, LOC_Os02g22460, LOC_Os05g46330, LOC_Os10g32410, LOC_Os08g24500, LOC_Os03g51880, LOC_Os12g11620,
LOC_Os11g07490, LOC_Os08g38280, LOC_Os12g37210, LOC_Os08g36810, LOC_Os08g31290, LOC_Os02g32270, LOC_Os03g14020, LOC_Os08g11060, LOC_Os02g32030, LOC_Os02g36990, LOC_Os06g49570, LOC_Os01g40620, LOC_Os07g14090, LOC_Os05g20129, LOC_Os01g54860, LOC_Os07g34920, LOC_Os05g49320, LOC_Os09g31180, LOC_Os10g26710, LOC_Os06g23740, LOC_Os11g31200, LOC_Os02g28040, LOC_Os05g44900, LOC_Os05g16889, LOC_Os03g06210,
LOC_Os10g26145, LOC_Os06g43430, LOC_Os08g04590, LOC_Os04g14890, LOC_Os08g21770, LOC_Os12g32170, LOC_Os08g41930, LOC_Os03g29864, LOC_Os03g41570, LOC_Os07g09470, LOC_Os07g36390, LOC_Os06g47860, LOC_Os01g13350, LOC_Os01g43170, LOC_Os09g39950, LOC_Os09g25080, LOC_Os06g24150, LOC_Os05g40410, LOC_Os06g10460, LOC_Os08g32840, LOC_Os05g35450, LOC_Os08g38870, LOC_Os02g57870, LOC_Os09g39120, LOC_Os05g33990,
LOC_Os04g30230, LOC_Os06g14010, LOC_Os02g51130, LOC_Os07g42994, LOC_Os11g09640, LOC_Os10g24240, LOC_Os09g01050, LOC_Os02g06250, LOC_Os01g35860, LOC_Os05g04830, LOC_Os12g02680, LOC_Os05g38330, LOC_Os11g07480, LOC_Os04g10790, LOC_Os11g13550, LOC_Os08g36800, LOC_Os01g48150, LOC_Os12g13900, LOC_Os05g44390, LOC_Os04g58430, LOC_Os01g39270, LOC_Os12g04090, LOC_Os10g23204, LOC_Os06g08710, LOC_Os07g43820,
LOC_Os02g53270, LOC_Os03g53180, LOC_Os05g37860, LOC_Os12g41970, LOC_Os09g35850, LOC_Os02g01040, LOC_Os12g43480, LOC_Os06g49750, LOC_Os01g48070, LOC_Os02g38029, LOC_Os08g19000, LOC_Os11g14390, LOC_Os05g33900, LOC_Os10g37670, LOC_Os01g24120, LOC_Os04g09654, LOC_Os05g39290, LOC_Os04g14840, LOC_Os01g73280, LOC_Os09g16080, LOC_Os04g39970, LOC_Os07g03980, LOC_Os07g18760, LOC_Os04g01980, LOC_Os06g28750,
LOC_Os10g15240, LOC_Os11g07800, LOC_Os04g06170, LOC_Os08g34490, LOC_Os05g26049, LOC_Os04g42600, LOC_Os01g62680, LOC_Os03g30600, LOC_Os09g10020, LOC_Os06g24240, LOC_Os04g33120, LOC_Os02g41780, LOC_Os01g53340, LOC_Os06g04722, LOC_Os07g41550, LOC_Os04g10219, LOC_Os07g39100, LOC_Os03g56590, LOC_Os03g62260, LOC_Os03g48840, LOC_Os07g08540, LOC_Os03g06900, LOC_Os03g48160, LOC_Os10g30990, LOC_Os11g47480,
LOC_Os04g58990, LOC_Os11g04590, LOC_Os12g04850, LOC_Os05g18150, LOC_Os01g33050, LOC_Os05g45450, LOC_Os08g02990, LOC_Os10g10680, LOC_Os03g08730, LOC_Os01g73680, LOC_Os02g32570, LOC_Os12g30620, LOC_Os07g07000, LOC_Os09g10970, LOC_Os10g03960, LOC_Os04g02330, LOC_Os12g27320, LOC_Os06g30880, LOC_Os10g36480, LOC_Os03g62070, LOC_Os12g31120, LOC_Os01g37260, LOC_Os11g33440, LOC_Os01g65600, LOC_Os02g44750,
LOC_Os04g31240, LOC_Os04g56230, LOC_Os03g31700, LOC_Os02g58090, LOC_Os01g68260, LOC_Os05g03800, LOC_Os01g72940, LOC_Os12g12610, LOC_Os03g36380, LOC_Os08g39360, LOC_Os08g13920, LOC_Os05g48670, LOC_Os05g34720, LOC_Os08g26010, LOC_Os09g24910, LOC_Os04g33970, LOC_Os03g37920, LOC_Os01g38960, LOC_Os11g07340, CPK23, LOC_Os01g53100, LOC_Os12g04490, LOC_Os11g33100, LOC_Os06g18980, LOC_Os12g01910,
LOC_Os02g33060, LOC_Os03g44890, LOC_Os03g45900, LOC_Os10g13450, LOC_Os12g23990, LOC_Os07g20840, LOC_Os10g11384, LOC_Os12g29170, LOC_Os10g03550, LOC_Os07g02080, LOC_Os01g35789, LOC_Os05g32330, LOC_Os01g47630, LOC_Os07g40570, LOC_Os01g12120, LOC_Os03g36580, LOC_Os04g09450, LOC_Os11g35110, LOC_Os05g22960, LOC_Os12g04540, LOC_Os03g18830, LOC_Os02g04180, LOC_Os05g34640, LOC_Os12g22390, LOC_Os02g35260,
LOC_Os01g56310, LOC_Os02g31074, LOC_Os03g37234, LOC_Os06g16480, LOC_Os03g58910, LOC_Os12g18770, LOC_Os10g34820, LOC_Os01g49210, LOC_Os02g25840, LOC_Os04g01110, LOC_Os10g24300, LOC_Os05g08450, LOC_Os01g15590, LOC_Os01g16320, LOC_Os04g56020, LOC_Os07g09914, LOC_Os11g07450, LOC_Os10g37430, LOC_Os02g29500, LOC_Os01g14830, LOC_Os06g10540, LOC_Os06g12020, LOC_Os11g26100, LOC_Os04g14140, LOC_Os05g08570,
LOC_Os04g33830, LOC_Os02g18800, LOC_Os01g63570, LOC_Os02g57590, LOC_Os03g12120, LOC_Os10g36070, LOC_Os04g32310, LOC_Os05g34060, LOC_Os07g43490, LOC_Os07g31000, LOC_Os02g06350, LOC_Os06g25000, LOC_Os07g26740, LOC_Os02g49680, LOC_Os11g35810, LOC_Os07g32960, LOC_Os11g41550, LOC_Os07g10380, LOC_Os12g07620, LOC_Os06g49440, LOC_Os11g05400, LOC_Os03g38650, LOC_Os07g24230, LOC_Os03g38350, LOC_Os11g26930,
LOC_Os03g58410, LOC_Os09g31060, LOC_Os03g20820, LOC_Os04g35080, LOC_Os12g23840, LOC_Os08g23220, LOC_Os07g40790, LOC_Os12g34796, LOC_Os10g36190, LOC_Os02g06180, LOC_Os05g48070, LOC_Os08g11120, LOC_Os02g21009, LOC_Os07g28850, LOC_Os12g37630, LOC_Os01g56120, LOC_Os10g18670, LOC_Os02g27900, ChrUn.fgenesh.gene.39, LOC_Os03g47800, LOC_Os01g62620, LOC_Os03g43100, LOC_Os01g73040, LOC_Os02g25890, LOC_Os05g27100,
LOC_Os10g19919, LOC_Os02g32560, LOC_Os07g02070, LOC_Os10g36090, LOC_Os04g45750, LOC_Os04g16690, LOC_Os09g27150, LOC_Os10g40550, LOC_Os04g57150, LOC_Os07g22450, LOC_Os09g24050, LOC_Os03g15680, LOC_Os01g15934, LOC_Os06g03160, LOC_Os06g44230, LOC_Os05g31210, LOC_Os08g31649, LOC_Os02g20110, LOC_Os05g07050, LOC_Os10g29070, LOC_Os02g32300, LOC_Os05g41250, LOC_Os09g18060, LOC_Os07g13319, LOC_Os06g33250,
LOC_Os04g37640, LOC_Os01g70310, LOC_Os10g24480, LOC_Os09g32620, LOC_Os01g59730, LOC_Os01g09060, LOC_Os08g15970, LOC_Os05g27280, LOC_Os07g43925, LOC_Os08g43040, LOC_Os03g29244, LOC_Os03g48490, LOC_Os08g27490, LOC_Os11g43530, LOC_Os06g03610, LOC_Os10g35520, LOC_Os06g07490, LOC_Os03g05210, LOC_Os07g16780, LOC_Os02g06420, LOC_Os11g33060, LOC_Os12g33320, LOC_Os12g38360, LOC_Os05g06930, LOC_Os12g32060,
LOC_Os11g35180, LOC_Os03g54150, LOC_Os12g32440, LOC_Os09g26740, LOC_Os10g38860, LOC_Os01g06240, LOC_Os01g58710, LOC_Os02g26790, LOC_Os02g19860, LOC_Os04g57500, LOC_Os04g31010, LOC_Os11g35100, LOC_Os05g41230, LOC_Os07g12760, LOC_Os05g49030, LOC_Os03g62530, LOC_Os06g03620, LOC_Os05g08750, LOC_Os06g30240, LOC_Os10g03270, LOC_Os03g45860, LOC_Os02g05020, LOC_Os12g41260, LOC_Os05g42230, LOC_Os03g09070,
LOC_Os07g26370, LOC_Os05g36130, LOC_Os12g29300, LOC_Os06g03165, LOC_Os05g01790, LOC_Os04g05640, LOC_Os01g29804, LOC_Os06g24370, LOC_Os06g32360, LOC_Os06g45050, LOC_Os10g08980, LOC_Os11g02680, LOC_Os08g02750, LOC_Os03g27350, LOC_Os01g67770, LOC_Os03g60240, LOC_Os04g21660, LOC_Os10g39434, LOC_Os10g33170, LOC_Os12g23160, LOC_Os08g31300, LOC_Os04g52550, LOC_Os06g43790, LOC_Os02g42310, LOC_Os05g46110,
LOC_Os08g31180, LOC_Os01g55320, LOC_Os03g47930, LOC_Os05g16010, LOC_Os02g36060, LOC_Os12g43910, LOC_Os12g07020, LOC_Os03g20370, LOC_Os03g58710, LOC_Os01g40820, LOC_Os06g06980, LOC_Os12g13110, LOC_Os10g39640, LOC_Os10g29000, LOC_Os02g26100, LOC_Os12g03270, LOC_Os03g21850, LOC_Os12g40550, LOC_Os02g14860, LOC_Os03g48830, LOC_Os06g50140, LOC_Os10g17830, LOC_Os12g42530, LOC_Os01g66240, LOC_Os08g09450,
LOC_Os11g26080, LOC_Os02g01765, LOC_Os01g03770, LOC_Os10g26510, LOC_Os04g50760, LOC_Os02g42230, LOC_Os05g42290, LOC_Os02g15570, LOC_Os09g16850, LOC_Os07g06890, LOC_Os07g41390, LOC_Os01g60000, LOC_Os08g07450, LOC_Os08g33120, LOC_Os06g41060, LOC_Os07g26390, LOC_Os09g02350, LOC_Os01g03989, LOC_Os06g41410, LOC_Os03g25640, LOC_Os07g48350, LOC_Os09g15320, LOC_Os02g14540, LOC_Os02g18310, LOC_Os04g42970,
LOC_Os08g31690, LOC_Os07g41120, LOC_Os04g57190, LOC_Os03g05430, LOC_Os04g23880, LOC_Os01g68960, LOC_Os09g28560, LOC_Os01g72690, LOC_Os04g04070, LOC_Os02g12060, LOC_Os06g16440, LOC_Os03g61790, LOC_Os07g39990, LOC_Os07g18810, LOC_Os06g42730, LOC_Os01g12940, LOC_Os04g35730, LOC_Os11g31020, LOC_Os06g33160, LOC_Os02g16790, LOC_Os09g25314, LOC_Os08g43090, LOC_Os05g44580, LOC_Os01g28730, LOC_Os01g65760,
LOC_Os01g48400, LOC_Os10g04610, LOC_Os03g05630, LOC_Os04g18570, LOC_Os03g54070, LOC_Os01g28400, LOC_Os04g21260, LOC_Os03g36050, LOC_Os01g35580, LOC_Os01g60150, LOC_Os01g51930, LOC_Os03g59580, LOC_Os05g17250, LOC_Os05g27790, LOC_Os06g06950, LOC_Os06g05090, LOC_Os03g62690, LOC_Os08g27350, LOC_Os09g13220, LOC_Os04g02100, LOC_Os06g29060, LOC_Os01g66480, LOC_Os03g14270, LOC_Os07g31270, LOC_Os01g21410,
LOC_Os07g01470, LOC_Os04g23849, LOC_Os11g20290, LOC_Os07g46470, LOC_Os02g43610, LOC_Os12g17130, LOC_Os02g05130, LOC_Os06g19870, LOC_Os01g47310, LOC_Os06g12990, LOC_Os02g03700, LOC_Os06g32460, LOC_Os02g08040, LOC_Os07g25410, LOC_Os02g47570, LOC_Os07g02370, LOC_Os02g21050, LOC_Os12g33415, LOC_Os11g09375, LOC_Os03g02150, LOC_Os01g40070, LOC_Os09g38239, LOC_Os07g04730, LOC_Os08g18900, LOC_Os11g19180,
LOC_Os03g18320, LOC_Os12g31080, LOC_Os07g02180, LOC_Os11g30690, LOC_Os10g16890, LOC_Os02g14870, LOC_Os06g02860, LOC_Os06g37490, LOC_Os02g27920, LOC_Os04g41080, LOC_Os04g20650, LOC_Os09g23690, LOC_Os08g01630, LOC_Os09g38030, LOC_Os04g32390, LOC_Os10g39870, LOC_Os11g06710, LOC_Os03g19470, LOC_Os01g02180, LOC_Os12g11800, LOC_Os07g05150, LOC_Os09g06800, LOC_Os05g06630, LOC_Os03g45880, LOC_Os06g06600,
LOC_Os05g41480, LOC_Os07g34050, LOC_Os05g01430, LOC_Os03g55810, LOC_Os12g35870, LOC_Os11g25380, LOC_Os12g32940, LOC_Os01g13490, LOC_Os02g42210, LOC_Os02g05030, LOC_Os12g41540, LOC_Os12g13750, LOC_Os06g03430, LOC_Os03g32780, LOC_Os10g25980, LOC_Os05g33610, LOC_Os03g27630, LOC_Os11g37340, ChrSy.fgenesh.gene.26, LOC_Os08g29520, LOC_Os12g39860, LOC_Os03g61340, LOC_Os02g25040, LOC_Os03g60730, LOC_Os05g16240,
LOC_Os02g56360, LOC_Os01g07330, LOC_Os02g55570, LOC_Os03g39150, LOC_Os07g44360, LOC_Os11g20554, LOC_Os01g16540, LOC_Os05g11220, LOC_Os07g30369, LOC_Os01g12020, LOC_Os03g08110, LOC_Os02g15710, LOC_Os09g27880, LOC_Os05g35870, LOC_Os06g48889, LOC_Os11g07560, LOC_Os02g47580, LOC_Os12g09690, LOC_Os01g13460, LOC_Os02g05440, LOC_Os03g30050, LOC_Os11g02450, LOC_Os01g10490, LOC_Os04g14560, LOC_Os12g38860,
LOC_Os02g53520, LOC_Os10g07440, LOC_Os01g59110, LOC_Os07g37490, LOC_Os11g31680, LOC_Os09g30140, LOC_Os01g55960, LOC_Os10g13380, LOC_Os03g25380, LOC_Os03g36830, LOC_Os03g45910, LOC_Os04g41220, LOC_Os09g38400, LOC_Os12g37570, LOC_Os07g37960, LOC_Os11g46090, LOC_Os03g30440, LOC_Os07g36460, LOC_Os02g18780, LOC_Os09g09570, LOC_Os09g36950, LOC_Os12g30630, LOC_Os06g47900, LOC_Os05g50840, LOC_Os03g11590,
LOC_Os03g50190, LOC_Os08g12750, LOC_Os09g17430, LOC_Os04g18490, LOC_Os11g28430, LOC_Os11g19530, LOC_Os12g27070, LOC_Os06g25500, LOC_Os04g35770, LOC_Os07g35160, LOC_Os11g33210, LOC_Os09g07040, LOC_Os03g20420, LOC_Os07g31250, LOC_Os02g08100, LOC_Os07g36520, LOC_Os08g08170, LOC_Os05g30510, LOC_Os11g02480, LOC_Os04g18590, LOC_Os10g24640, LOC_Os05g44030, LOC_Os10g19190, LOC_Os09g02300, LOC_Os09g15500,
LOC_Os06g17730, LOC_Os02g19040, LOC_Os08g07000, LOC_Os03g38764, LOC_Os04g25290, LOC_Os05g14310, LOC_Os04g18130, LOC_Os07g44940, LOC_Os03g26430, LOC_Os02g31330, LOC_Os04g32150, LOC_Os11g42770, LOC_Os09g39260, LOC_Os04g30050, LOC_Os09g18280, LOC_Os07g49390, LOC_Os12g38110, LOC_Os07g30110, LOC_Os04g35820, LOC_Os09g19570, LOC_Os12g06335, LOC_Os02g04400, LOC_Os07g19170, LOC_Os05g06650, LOC_Os11g23242,
LOC_Os01g40470, LOC_Os08g42680, LOC_Os01g27880, LOC_Os01g04680, LOC_Os05g49800, LOC_Os09g12000, LOC_Os03g56974, LOC_Os09g37760, LOC_Os10g31170, LOC_Os05g23600, LOC_Os07g25140, LOC_Os08g28810, LOC_Os12g38790, LOC_Os05g12330, LOC_Os10g22160, LOC_Os11g36050, LOC_Os06g34470, ChrUn.fgenesh.gene.74, LOC_Os02g31100, LOC_Os12g30520, LOC_Os05g38680, LOC_Os08g13690, LOC_Os10g26730, LOC_Os05g04990, LOC_Os01g03020,
LOC_Os08g45040, LOC_Os04g30910, LOC_Os11g16350, LOC_Os03g57930, LOC_Os12g24050, LOC_Os06g51340, LOC_Os04g47790, LOC_Os08g40010, LOC_Os03g57300, LOC_Os01g52910, LOC_Os04g56240, LOC_Os03g57980, LOC_Os10g32990, LOC_Os01g56700, LOC_Os09g31210, LOC_Os12g09840, LOC_Os04g38274, LOC_Os11g03690, LOC_Os08g20310, LOC_Os07g26410, LOC_Os07g23510, LOC_Os12g21690, LOC_Os06g38310, LOC_Os05g28430, LOC_Os08g01020,
LOC_Os04g49580, LOC_Os03g05940, LOC_Os12g11060, LOC_Os04g05720, LOC_Os10g01860, LOC_Os04g42451, LOC_Os07g12520, LOC_Os04g54560, LOC_Os10g15310, LOC_Os02g36910, LOC_Os02g43020, LOC_Os07g36020, LOC_Os08g37800, LOC_Os03g33450, LOC_Os10g18700, LOC_Os12g38140, LOC_Os05g04770, LOC_Os08g38950, LOC_Os04g41950, LOC_Os12g32930, LOC_Os08g04110, LOC_Os02g53950, LOC_Os12g01480, LOC_Os07g29180, LOC_Os06g35580,
LOC_Os03g25470, LOC_Os01g48290, LOC_Os09g07290, LOC_Os06g25020, LOC_Os04g43650, LOC_Os01g41210, LOC_Os03g12300, LOC_Os02g03150, LOC_Os03g46530, LOC_Os12g40470, LOC_Os01g42100, LOC_Os03g48370, LOC_Os09g20800, LOC_Os03g19900, LOC_Os02g29340, LOC_Os02g51410, LOC_Os07g40820, LOC_Os05g49070, LOC_Os01g20060, LOC_Os03g53660, LOC_Os02g30290, LOC_Os01g01910, LOC_Os06g50340, LOC_Os12g17610, LOC_Os07g07740,
LOC_Os05g05050, LOC_Os05g08120, LOC_Os01g31780, LOC_Os08g33890, LOC_Os07g25580, LOC_Os07g33340, LOC_Os02g54200, LOC_Os04g03680, LOC_Os04g16900, LOC_Os02g33750, LOC_Os12g43900, LOC_Os03g62700, LOC_Os10g29210, LOC_Os02g44470, ChrSy.fgenesh.gene.47, LOC_Os05g19520, LOC_Os01g13080, LOC_Os01g41850, LOC_Os02g52900, LOC_Os05g05220, LOC_Os03g05350, LOC_Os09g26100, LOC_Os12g38610, LOC_Os06g08660, LOC_Os06g04650,
LOC_Os03g48010, LOC_Os12g13980, LOC_Os07g29570, LOC_Os04g17230, LOC_Os04g45040, LOC_Os11g45170, LOC_Os11g40249, LOC_Os07g11440, LOC_Os02g14380, LOC_Os02g39180, LOC_Os10g29150, LOC_Os10g34280, LOC_Os01g53460, LOC_Os02g33990, LOC_Os12g30380, LOC_Os11g26690, LOC_Os08g25060, LOC_Os05g12270, LOC_Os01g17000, LOC_Os08g42770, LOC_Os01g08670, LOC_Os09g19900, LOC_Os01g73500, LOC_Os06g07780, LOC_Os05g43650,
LOC_Os07g48950, LOC_Os12g38670, LOC_Os04g27050, LOC_Os04g05080, ChrSy.fgenesh.gene.30, LOC_Os04g14730, LOC_Os06g13730, LOC_Os02g28050, LOC_Os04g43810, LOC_Os12g41720, LOC_Os06g31860, LOC_Os07g46450, LOC_Os05g40430, LOC_Os09g38720, LOC_Os05g16030, LOC_Os11g05450, LOC_Os08g38640, LOC_Os03g04590, LOC_Os06g50430, LOC_Os03g49250, LOC_Os01g74000, LOC_Os03g47902, LOC_Os10g35210, LOC_Os04g34900, LOC_Os01g42980,
LOC_Os01g46900, LOC_Os06g05920, LOC_Os05g31560, LOC_Os07g15570, LOC_Os02g50040, LOC_Os05g51350, LOC_Os01g45090, LOC_Os03g18090, LOC_Os12g34330, LOC_Os06g32630, LOC_Os11g27980, LOC_Os06g12910, LOC_Os01g21850, LOC_Os01g49770, LOC_Os07g33770, LOC_Os12g40774, LOC_Os04g10730
